# Protein biosynthesis > organelle machinery > plastidial ribosome > large ribosomal subunit proteome > component psRPL13

Organism: Eucalyptus grandis
Source: MapMan bin assignment (PLAZA 5.0)

Genes assigned to this bin (1):
- LOC104448605 (50S ribosomal protein L13, chloroplastic)

Identifier: 17.7.2.1.11
Parent bin: Protein biosynthesis > organelle machinery > plastidial ribosome > large ribosomal subunit proteome
